A KEGG organism pathway
Organism: Peptostreptococcus anaerobius (Prokaryotes > Bacteria > Clostridia > Peptostreptococcus)
The steps and any description are KEGG's general ones. This genome's genes are matched to them by orthology.
Only part of this genome's gene assignments is listed here.

## Genes
  secE (M1L67_09335): preprotein translocase subunit SecE [K03073]
  secG (M1L67_06390): preprotein translocase subunit SecG [K03075]
  secY (M1L67_00845): preprotein translocase subunit SecY [K03076]
  ffh (M1L67_03325): signal recognition particle subunit SRP54 [K03106; EC 3.6.5.4]
  ftsY (M1L67_03315): fused signal recognition particle receptor [K03110]
  yajC (M1L67_05835): preprotein translocase subunit YajC [K03210]
  ribD (M1L67_07910): diaminohydroxyphosphoribosylaminopyrimidine deaminase / 5-amino-6-(5-phosphoribosylamino)uracil reductase [K11752; EC 3.5.4.26, 1.1.1.193]

The pathway described above: Quorum sensing - Peptostreptococcus anaerobius
KEGG pathway panb02024
Class: Cellular Processes > Cellular community - prokaryotes
